Pyruvate oxidation in Citrifermentans bremense R4

Genome GCF_014218275.1 (Thermodesulfobacteriota); 8 of 10 orthologous groups present.

- AcoB, Pyruvate/2-oxoglutarate/acetoin dehydrogenase complex, dehydrogenase (E1) component, beta subunit (COG0022; EC 1.2.4.1): GEOBRER4_RS02315 (WP_185244067.1, 320 aa), GEOBRER4_RS10675 (WP_185242283.1, 328 aa)
  N(6)-[(R)-lipoyl]-L-lysyl-[protein] + pyruvate + H(+) = N(6)-[(R)-S(8)-acetyldihydrolipoyl]-L-lysyl-[protein] + CO2
- AceF, Pyruvate/2-oxoglutarate dehydrogenase complex, dihydrolipoamide acyltransferase (E2) component (COG0508; EC 2.3.1.12): GEOBRER4_RS02320 (WP_185244068.1, 406 aa), GEOBRER4_RS03610 (WP_185244260.1, 425 aa), GEOBRER4_RS10670 (WP_185242282.1, 493 aa)
  N(6)-[(R)-dihydrolipoyl]-L-lysyl-[protein] + acetyl-CoA = N(6)-[(R)-S(8)-acetyldihydrolipoyl]-L-lysyl-[protein] + CoA
- PorA, Pyruvate:ferredoxin oxidoreductase or related 2-oxoacid:ferredoxin oxidoreductase, alpha subunit (COG0674; EC 1.2.7.1): GEOBRER4_RS01000 (WP_185243855.1, 1183 aa), GEOBRER4_RS05670 (WP_185244589.1, 356 aa), GEOBRER4_RS06590 (WP_085813279.1, 377 aa), GEOBRER4_RS19820 (WP_185243677.1, 1238 aa)
  2 oxidized [2Fe-2S]-[ferredoxin] + pyruvate + CoA = 2 reduced [2Fe-2S]-[ferredoxin] + acetyl-CoA + CO2 + H(+)
- PorB, Pyruvate:ferredoxin oxidoreductase or related 2-oxoacid:ferredoxin oxidoreductase, beta subunit (COG1013; EC 1.2.7.1): GEOBRER4_RS01000 (WP_185243855.1, 1183 aa), GEOBRER4_RS05675 (WP_085813430.1, 246 aa), GEOBRER4_RS06595 (WP_015836640.1, 270 aa), GEOBRER4_RS19820 (WP_185243677.1, 1238 aa)
  2 oxidized [2Fe-2S]-[ferredoxin] + pyruvate + CoA = 2 reduced [2Fe-2S]-[ferredoxin] + acetyl-CoA + CO2 + H(+)
- PorG, Pyruvate:ferredoxin oxidoreductase or related 2-oxoacid:ferredoxin oxidoreductase, gamma subunit (COG1014; EC 1.2.7.1): GEOBRER4_RS01000 (WP_185243855.1, 1183 aa), GEOBRER4_RS05680 (WP_185244590.1, 183 aa), GEOBRER4_RS06600 (WP_085813278.1, 182 aa), GEOBRER4_RS10360 (WP_085812693.1, 193 aa), GEOBRER4_RS19820 (WP_185243677.1, 1238 aa)
  2 oxidized [2Fe-2S]-[ferredoxin] + pyruvate + CoA = 2 reduced [2Fe-2S]-[ferredoxin] + acetyl-CoA + CO2 + H(+)
- AcoA, TPP-dependent pyruvate or acetoin dehydrogenase subunit alpha (COG1071; EC 1.2.4.1): GEOBRER4_RS02310 (WP_185244066.1, 351 aa), GEOBRER4_RS10680 (WP_185242284.1, 325 aa)
  N(6)-[(R)-lipoyl]-L-lysyl-[protein] + pyruvate + H(+) = N(6)-[(R)-S(8)-acetyldihydrolipoyl]-L-lysyl-[protein] + CO2
- PorD, Pyruvate:ferredoxin oxidoreductase or related 2-oxoacid:ferredoxin oxidoreductase, delta subunit (COG1144; EC 1.2.7.1): GEOBRER4_RS19135 (WP_185243581.1, 528 aa)
  2 oxidized [2Fe-2S]-[ferredoxin] + pyruvate + CoA = 2 reduced [2Fe-2S]-[ferredoxin] + acetyl-CoA + CO2 + H(+)
- PflD, Pyruvate-formate lyase (COG1882; EC 2.3.1.54): GEOBRER4_RS08700 (WP_185245062.1, 786 aa)
  formate + acetyl-CoA = pyruvate + CoA
Not found in this genome: AceE (COG2609), PDC1 (COG3961)
